Organism: Brassica oleracea
Source: MapMan bin assignment (PLAZA 5.0)

Genes assigned to this bin (1):
- BolC8t51732H

MapMan bin: Carbohydrate metabolism > mannose metabolism > aldose 6-phosphate reductase
Identifier: 3.6.3
Parent bin: Carbohydrate metabolism > mannose metabolism
